One subsystem of EMBL GEMs Shewanella marina JCM 15074, a genome-scale metabolic model of Shewanella marina JCM 15074: 6 reactions and 3 genes.
The model file names no subsystems; reactions are grouped by the subsystem or pathway that their identifiers have in BiGG, VMH, KEGG or MetaCyc, so a group may be only a fragment of its pathway.

reaction | equation | compartment | EC | gene rule | PMID
Lysine oxygenase | L-Lysine + O2 → CO2 + H+ + H2O + 5-Aminopentanamide | cytosol | 1.13.12.2 | - | -
APENTAMAH | H2O + 5-Aminopentanamide → 5-Aminopentanoate + Ammonia | cytosol | 3.5.1.30 | - | -
5-aminopentanoate:2-oxoglutarate aminotransferase | 2-Oxoglutarate + 5-Aminopentanoate ⇌ L-Glutamate + 5-Oxopentanoate | cytosol | 2.6.1.48 | - | -
Glutarate-semialdehyde:NAD+ oxidoreductase | H2O + Nicotinamide adenine dinucleotide + 5-Oxopentanoate → 2 H+ + Nicotinamide adenine dinucleotide - reduced + Glutarate | cytosol | 1.2.1.20 | WP_025819480.1 or WP_025820532.1 | -
Glutaryl-CoA synthetase | ATP + Coenzyme A + Glutarate → ADP + Phosphate + Glutaryl-CoA | cytosol | 6.2.1.6 | WP_025819837.1 | -
Glutaryl-CoA dehydrogenase (citosol) | Flavin adenine dinucleotide oxidized + H+ + Glutaryl-CoA → Crotonoyl-CoA + CO2 + Flavin adenine dinucleotide reduced | cytosol | 1.3.99.7 | - | -

Genes: WP_025819837.1, WP_025819480.1, WP_025820532.1

Subsystem: Lysine metabolism